Glutamate degradation

Organism: Triticum urartu
Source: Plant Reactome R-TUR-1119458; GO: GABA shunt (GO:0006540)

Inferred computationally, by protein orthology, from the curated rice pathway; names of forms and residue numbers follow that pathway's proteins.

Parent pathway: Amino acid catabolism

Steps in order:

Reaction 1: Formation of GABA
Reaction: L-Glu -> CO2 + GABA
Takes place in: cytosol
Catalysed by: GAD, glutamate decarboxylase activity (EC 4.1.1.15)
Where:
  L-Glu = L-glutamate(1-)
  GABA = gamma-aminobutyric acid zwitterion
  GAD = any of Homologues of Glutamate decarboxylase, LOC125550441, LOC125536965
  Homologues of Glutamate decarboxylase = any of LOC125542343, TuG1812S0000423400.01
Leads to: step 2

Reaction 2: Formation of succinic semialdehyde
Reaction: GABA + PYR -> L-Ala + SUCCSA
Takes place in: mitochondrial matrix
Catalysed by: LOC125539467 [mitochondrion], 4-aminobutyrate:pyruvate transaminase activity (EC 2.6.1.96)
Where:
  PYR = pyruvate
  L-Ala = L-alanine zwitterion
  SUCCSA = 4-oxobutanoate

Genes (5): LOC125536965, LOC125539467, LOC125542343, LOC125550441, TuG1812S0000423400.01